MapMan bin: Redox homeostasis > ascorbate-based redox regulation > ascorbate metabolism > L-galactose biosynthesis pathway > phosphomannose isomerase (PMI)
Species: Triticum dicoccoides
Database: MapMan bin assignment (PLAZA 5.0)
Identifier: 10.5.6.1.1
Parent bin: Redox homeostasis > ascorbate-based redox regulation > ascorbate metabolism > L-galactose biosynthesis pathway

Genes assigned to this bin (4):
TRIDC4BG023310, TRIDC3BG005350, LOC119285931, TRIDC3AG005080
